BIOMASS (hanpo-GEM): Sesquiterpenoid and triterpenoid biosynthesis
Organism: Ogataea polymorpha
3 reactions and 2 genes.

- H+ + NADH + oxygen + squalene -> (S)-2,3-epoxysqualene + H2O + NAD in the endoplasmic reticulum. squalene epoxidase (NAD) (EC 1.14.14.17), encoded by Hanpo2_17351. Included by getModelFromHomology
- H+ + NADPH + oxygen + squalene -> (S)-2,3-epoxysqualene + H2O + NADP(+) in the endoplasmic reticulum. squalene epoxidase (NADP) (EC 1.14.14.17), encoded by Hanpo2_17351. Included by getModelFromHomology
- 2 farnesyl diphosphate + H+ + NADPH -> 2 diphosphate + NADP(+) + squalene in the cytoplasm. squalene synthase (EC 2.5.1.21), encoded by Hanpo2_17472. Included by getModelFromHomology

Genes: Hanpo2_17351, Hanpo2_17472